Organism: Hydromonas duriensis. Proteins placed by automatic annotation (unreviewed entries).

Sub-pathway: D-glyceraldehyde 3-phosphate and glycerone phosphate from D-glucose
Step 1 of 4: hexokinase (EC 2.7.1.1). Genes: DFR44_13213 (A0A4R6Y4P6)
  D-fructose + ATP = D-fructose 6-phosphate + ADP + H(+) [RHEA:16125]
Step 2 of 4: glucose-6-phosphate isomerase (EC 5.3.1.9). Genes: pgi (DFR44_11147, A0A4R6Y7H5)
  alpha-D-glucose 6-phosphate = beta-D-fructose 6-phosphate [RHEA:11816]
Step 3 of 4: 6-phosphofructokinase (EC 2.7.1.11). Genes: pfkA (DFR44_1272, A0A4R6Y168)
  beta-D-fructose 6-phosphate + ATP = beta-D-fructose 1,6-bisphosphate + ADP + H(+) [RHEA:16109]
Step 4 of 4: fructose-bisphosphate aldolase (EC 4.1.2.13). Genes: DFR44_101209 (A0A4R6YBV5)
  beta-D-fructose 1,6-bisphosphate = D-glyceraldehyde 3-phosphate + dihydroxyacetone phosphate [RHEA:14729]

Sub-pathway: D-glyceraldehyde 3-phosphate from glycerone phosphate
Step 1 of 1: triose-phosphate isomerase (EC 5.3.1.1). Genes: tpiA (DFR44_10622, A0A4R6Y943)
  D-glyceraldehyde 3-phosphate = dihydroxyacetone phosphate [RHEA:18585]

Sub-pathway: pyruvate from D-glyceraldehyde 3-phosphate
Step 2 of 5: phosphoglycerate kinase (EC 2.7.2.3). Genes: pgk (DFR44_101208, A0A4R6YBW7)
  (2R)-3-phosphoglycerate + ATP = (2R)-3-phospho-glyceroyl phosphate + ADP [RHEA:14801]
Step 3 of 5: phosphoglycerate mutase (2,3-diphosphoglycerate-dependent) (EC 5.4.2.11); phosphoglycerate mutase (2,3-diphosphoglycerate-independent) (EC 5.4.2.12). Genes: gpmA (DFR44_1097, A0A4R6Y7Y4)
  (2R)-2-phosphoglycerate = (2R)-3-phosphoglycerate [RHEA:15901]
Step 4 of 5: phosphopyruvate hydratase (EC 4.2.1.11). Genes: eno (DFR44_10585, A0A4R6Y9N4)
  (2R)-2-phosphoglycerate = phosphoenolpyruvate + H2O [RHEA:10164]
Step 5 of 5: pyruvate kinase (EC 2.7.1.40). Genes: DFR44_11141 (A0A4R6Y7H4)
  pyruvate + ATP = phosphoenolpyruvate + ADP + H(+) [RHEA:18157]

Pathway: glycolysis (carbohydrate degradation) in Hydromonas duriensis.
